Organism: Domibacillus iocasae. Proteins placed by automatic annotation (unreviewed entries).

Sub-pathway: UMP from uracil
Step 1 of 1: uracil phosphoribosyltransferase (EC 2.4.2.9). Genes: upp (BA724_06405, A0A1E7DPB1)
  UMP + diphosphate = 5-phospho-alpha-D-ribose 1-diphosphate + uracil [RHEA:13017]

Sub-pathway: UMP from uridine
Step 1 of 1: uridine/cytidine kinase (EC 2.7.1.48). Genes: udk (BA724_08380, A0A1E7DMK9)
  uridine + ATP = UMP + ADP + H(+) [RHEA:16825]
  cytidine + ATP = CMP + ADP + H(+) [RHEA:24674]

Pathway: UMP biosynthesis via salvage pathway (pyrimidine metabolism) in Domibacillus iocasae.
